MapMan bin: Protein homeostasis > ubiquitin-proteasome system > N-degron pathways > Pro/N-degron pathway > GID ubiquitination complex > component RanBPM/GID1
Species: Chlamydomonas reinhardtii
Database: MapMan bin assignment (PLAZA 5.0)
Identifier: 19.2.1.3.1.1
Parent bin: Protein homeostasis > ubiquitin-proteasome system > N-degron pathways > Pro/N-degron pathway > GID ubiquitination complex

Genes assigned to this bin (2):
- CHLRE_01g007150v5 (uncharacterized protein)
- CHLRE_09g387801v5 (uncharacterized protein)
